N(7)-methylguanine-tRNA biosynthesis in Stylophora pistillata

Class: tRNA modification. Proteins placed by automatic annotation (unreviewed entries).

Member: tRNA (guanine(46)-N(7))-methyltransferase (EC 2.1.1.33). Genes: Mettl1 (AWC38_SpisGene21374, A0A2B4R9Z6)
  guanosine(46) in tRNA + S-adenosyl-L-methionine = N(7)-methylguanosine(46) in tRNA + S-adenosyl-L-homocysteine [RHEA:42708]
Other members. Genes: wdr4 (AWC38_SpisGene1584, A0A2B4SWF5)
